Carnitine biosynthesis in Salvator merianae

Class: Amine and polyamine biosynthesis. Proteins placed by automatic annotation (unreviewed entries).

Member: trimethyllysine dioxygenase (EC 1.14.11.8). Genes: ENSSMRG00000013151.1 (A0A8D0CAU9)
  N(6),N(6),N(6)-trimethyl-L-lysine + 2-oxoglutarate + O2 = (3S)-3-hydroxy-N(6),N(6),N(6)-trimethyl-L-lysine + succinate + CO2 [RHEA:14181]
Member: gamma-butyrobetaine dioxygenase (EC 1.14.11.1). Genes: ENSSMRG00000002076.1 (A0A8D0BDS5)
  4-(trimethylamino)butanoate + 2-oxoglutarate + O2 = carnitine + succinate + CO2 [RHEA:24028]
